[NiFe] hydrogenase maturation in Micromonospora pallida

Class: Protein modification. Proteins placed by automatic annotation (unreviewed entries).

Member. Genes: GA0074692_2797 (A0A1C6SK52)
  C-terminal L-cysteinyl-[HypE protein] + carbamoyl phosphate + ATP + H2O = C-terminal S-carboxamide-L-cysteinyl-[HypE protein] + AMP + phosphate + diphosphate + H(+) [RHEA:55636]
